Bacterial chemotaxis - Ornithinimicrobium sp. INDO-MA30-4
KEGG pathway ord02030
Organism: Ornithinimicrobium sp. INDO-MA30-4 (Prokaryotes > Bacteria > Actinomycetota > Ornithinimicrobium)
The steps and any description are KEGG's general ones. This genome's genes are matched to them by orthology.
Only part of this genome's gene assignments is listed here.
Class: Cellular Processes > Cell motility

Interactions and regulation (reference wiring, genes placed by orthology):
- Key: -> activation, -| inhibition, => induced expression, =| repressed expression, --- binding, -+- dissociation, ..> indirect effect, -/- lost interaction, ... state change.
- D-Ribose -> L0A91_12335 [rbsB]

Genes:
- L0A91_12335: ABC transporter substrate-binding protein [K10439]
